S-adenosyl-L-methionine biosynthesis in Acetomicrobium mobile DSM 13181

Class: Amino-acid biosynthesis. Proteins placed by automatic annotation (unreviewed entries).

Sub-pathway: S-adenosyl-L-methionine from L-methionine
Step 1 of 1: methionine adenosyltransferase (EC 2.5.1.6). Genes: metK (Anamo_0521, I4BV68)
  L-methionine + ATP + H2O = S-adenosyl-L-methionine + phosphate + diphosphate [RHEA:21080]
